UMP biosynthesis via de novo pathway in Streptomyces adustus

Class: Pyrimidine metabolism. Proteins placed by automatic annotation (unreviewed entries).

Sub-pathway: (S)-dihydroorotate from bicarbonate
Step 1 of 3: carbamoyl-phosphate synthase (glutamine-hydrolyzing) (EC 6.3.5.5); glutaminase (EC 3.5.1.2). Genes: carA (FNH09_34655, A0A5N8VLP7)
  hydrogencarbonate + L-glutamine + 2 ATP + H2O = carbamoyl phosphate + L-glutamate + 2 ADP + phosphate + 2 H(+) [RHEA:18633]
  L-glutamine + H2O = L-glutamate + NH4(+) [RHEA:15889]
Step 1 of 3: carbamoyl-phosphate synthase (glutamine-hydrolyzing) (EC 6.3.5.5); carbamoyl-phosphate synthase (ammonia) (EC 6.3.4.16). Genes: carB (FNH09_34660, A0A5N8VLP5)
  hydrogencarbonate + L-glutamine + 2 ATP + H2O = carbamoyl phosphate + L-glutamate + 2 ADP + phosphate + 2 H(+) [RHEA:18633]
  hydrogencarbonate + NH4(+) + 2 ATP = carbamoyl phosphate + 2 ADP + phosphate + 2 H(+) [RHEA:18029]
Step 2 of 3: aspartate carbamoyltransferase (EC 2.1.3.2). Genes: pyrB (FNH09_34640, A0A5N8VLN3)
  carbamoyl phosphate + L-aspartate = N-carbamoyl-L-aspartate + phosphate + H(+) [RHEA:20013]
Step 3 of 3: dihydroorotase (EC 3.5.2.3). Genes: pyrC (FNH09_34645, A0A5N8VQ40)
  (S)-dihydroorotate + H2O = N-carbamoyl-L-aspartate + H(+) [RHEA:24296]

Sub-pathway: orotate from (S)-dihydroorotate (quinone route)
Step 1 of 1: dihydroorotate dehydrogenase (quinone) (EC 1.3.5.2). Genes: pyrD (FNH09_34665, A0A5N8VN33)
  (S)-dihydroorotate + a quinone = orotate + a quinol [RHEA:30187]

Sub-pathway: UMP from orotate
Step 1 of 2: orotate phosphoribosyltransferase (EC 2.4.2.10). Genes: pyrE (FNH09_11620, A0A5N8V9J1), pyrE (FNH09_09420, A0A5N8VA26)
  orotidine 5'-phosphate + diphosphate = orotate + 5-phospho-alpha-D-ribose 1-diphosphate [RHEA:10380]
Step 2 of 2: orotidine-5'-phosphate decarboxylase (EC 4.1.1.23). Genes: pyrF (FNH09_34670, A0A5N8VLN8)
  orotidine 5'-phosphate + H(+) = UMP + CO2 [RHEA:11596]
